Glyoxylate Metabolism in Caulobacter segnis ATCC 21756
Subsystem of EMBL GEMs Caulobacter segnis ATCC 21756, a genome-scale metabolic model of Caulobacter segnis ATCC 21756. It holds 3 reactions and 2 genes.
The model file names no subsystems; reactions are grouped by the subsystem or pathway that their identifiers have in BiGG, VMH, KEGG or MetaCyc, so a group may be only a fragment of its pathway.

reaction | equation | compartment | EC | gene rule | PMID
GLYCK: Glycerate kinase | ATP + (R)-Glycerate → 3-Phospho-D-glycerate + ADP + H+ | cytosol | 2.7.1.31 | B7G68_RS04810 | -
GLYCLTDx: Glycolate dehydrogenase (NAD) | Glyoxylate + H+ + NADH → Glycolate + NAD+ | cytosol | 1.1.1.79 | B7G68_RS06560 | -
GLYCLTDy: Glycolate dehydrogenase (NADP) | Glyoxylate + H+ + NADPH → Glycolate + NADP+ | cytosol | 1.1.1.79 | B7G68_RS06560 | -

Genes: B7G68_RS04810, B7G68_RS06560